One subsystem of EMBL GEMs Oceanococcus atlanticus 22II S10r2, a genome-scale metabolic model of Oceanococcus atlanticus 22II S10r2: 123 reactions and 43 genes.
The model file names no subsystems; reactions are grouped by the subsystem or pathway that their identifiers have in BiGG, VMH, KEGG or MetaCyc, so a group may be only a fragment of its pathway.

- Acetoacetyl-ACP + H+ + NADPH ⇌ (3R)-3-Hydroxyacyl-[acyl-carrier protein] + NADP+ in the cytosol. 3-oxoacyl-[acyl-carrier-protein] reductase (n-C4:0) (EC 1.1.1.100), encoded by WP_083559140.1 or WP_083561061.1 or WP_083562462.1.
- (3R)-3-Hydroxyacyl-[acyl-carrier protein] → But-2-enoyl-[acyl-carrier protein] + H2O in the cytosol. 3-hydroxyacyl-[acyl-carrier-protein] dehydratase (n-C4:0) (EC 4.2.1.58), encoded by WP_083561237.1.
- But-2-enoyl-[acyl-carrier protein] + H+ + NADH → Butyryl-ACP (n-C4:0ACP) + NAD+ in the cytosol. Enoyl-[acyl-carrier-protein] reductase (NADH) (n-C4:0) (EC 2.3.1.-), encoded by WP_083558898.1 or WP_083559197.1.
- Butyryl-ACP (n-C4:0ACP) + H+ + Malonyl-[acyl-carrier protein] → 3-Oxohexanoyl-[acyl-carrier protein] + Acyl carrier protein + CO2 in the cytosol. 3-oxoacyl-[acyl-carrier-protein] synthase (n-C6:0) (EC 2.3.1.86), encoded by WP_083559894.1 or WP_083562904.1 or WP_083563417.1.
- 3-Oxohexanoyl-[acyl-carrier protein] + H+ + NADPH ⇌ (R)-3-Hydroxyhexanoyl-[acyl-carrier protein] + NADP+ in the cytosol. 3-oxoacyl-[acyl-carrier-protein] reductase (n-C6:0) (EC 2.3.1.86), encoded by WP_083559140.1 or WP_083561061.1 or WP_083562462.1.
- (R)-3-Hydroxyhexanoyl-[acyl-carrier protein] → H2O + Trans-Hex-2-enoyl-[acyl-carrier protein] in the cytosol. 3-hydroxyacyl-[acyl-carrier-protein] dehydratase (n-C6:0) (EC 4.2.1.59), encoded by WP_083561237.1.
- H+ + NADH + Trans-Hex-2-enoyl-[acyl-carrier protein] → Hexanoyl-ACP (n-C6:0ACP) + NAD+ in the cytosol. Enoyl-[acyl-carrier-protein] reductase (NADH) (n-C6:0) (EC 2.3.1.-), encoded by WP_083558898.1 or WP_083559197.1.
- H+ + Hexanoyl-ACP (n-C6:0ACP) + Malonyl-[acyl-carrier protein] → 3-Oxooctanoyl-[acyl-carrier protein] + Acyl carrier protein + CO2 in the cytosol. 3-oxoacyl-[acyl-carrier-protein] synthase (n-C8:0) (EC 2.3.1.86), encoded by WP_083559894.1 or WP_083562904.1 or WP_083563417.1.
- 3-Oxooctanoyl-[acyl-carrier protein] + H+ + NADPH ⇌ (R)-3-Hydroxyoctanoyl-[acyl-carrier protein] + NADP+ in the cytosol. 3-oxoacyl-[acyl-carrier-protein] reductase (n-C8:0) (EC 2.3.1.86), encoded by WP_083559140.1 or WP_083561061.1 or WP_083562462.1.
- (R)-3-Hydroxyoctanoyl-[acyl-carrier protein] → H2O + Trans-Oct-2-enoyl-[acyl-carrier protein] in the cytosol. 3-hydroxyacyl-[acyl-carrier-protein] dehydratase (n-C8:0) (EC 4.2.1.59), encoded by WP_083561237.1.
- H+ + NADH + Trans-Oct-2-enoyl-[acyl-carrier protein] → NAD+ + Octanoyl-ACP (n-C8:0ACP) in the cytosol. Enoyl-[acyl-carrier-protein] reductase (NADH) (n-C8:0) (EC 2.3.1.-), encoded by WP_083558898.1 or WP_083559197.1.
- H+ + Malonyl-[acyl-carrier protein] + Octanoyl-ACP (n-C8:0ACP) → 3-Oxodecanoyl-[acyl-carrier protein] + Acyl carrier protein + CO2 in the cytosol. 3-oxoacyl-[acyl-carrier-protein] synthase (n-C10:0) (EC 2.3.1.86), encoded by WP_083559894.1 or WP_083562904.1 or WP_083563417.1.
- 3-Oxodecanoyl-[acyl-carrier protein] + H+ + NADPH ⇌ (R)-3-Hydroxydecanoyl-[acyl-carrier protein] + NADP+ in the cytosol. 3-oxoacyl-[acyl-carrier-protein] reductase (n-C10:0) (EC 2.3.1.86), encoded by WP_083559140.1 or WP_083561061.1 or WP_083562462.1.
- (R)-3-Hydroxydecanoyl-[acyl-carrier protein] → H2O + Trans-Dec-2-enoyl-[acyl-carrier protein] in the cytosol. 3-hydroxyacyl-[acyl-carrier-protein] dehydratase (n-C10:0) (EC 4.2.1.59), encoded by WP_083561237.1.
- H+ + NADH + Trans-Dec-2-enoyl-[acyl-carrier protein] → Decanoyl-ACP (n-C10:0ACP) + NAD+ in the cytosol. Enoyl-[acyl-carrier-protein] reductase (NADH) (n-C10:0) (EC 2.3.1.-), encoded by WP_083558898.1 or WP_083559197.1.
- Decanoyl-ACP (n-C10:0ACP) + H+ + Malonyl-[acyl-carrier protein] → 3-Oxododecanoyl-[acyl-carrier protein] + Acyl carrier protein + CO2 in the cytosol. 3-oxoacyl-[acyl-carrier-protein] synthase (n-C12:0) (EC 2.3.1.86), encoded by WP_083559894.1 or WP_083562904.1 or WP_083563417.1.
- 3-Oxododecanoyl-[acyl-carrier protein] + H+ + NADPH ⇌ (R)-3-Hydroxydodecanoyl-[acyl-carrier protein] + NADP+ in the cytosol. 3-oxoacyl-[acyl-carrier-protein] reductase (n-C12:0) (EC 2.3.1.86), encoded by WP_083559140.1 or WP_083561061.1 or WP_083562462.1.
- (R)-3-Hydroxydodecanoyl-[acyl-carrier protein] → H2O + Trans-Dodec-2-enoyl-[acyl-carrier protein] in the cytosol. 3-hydroxyacyl-[acyl-carrier-protein] dehydratase (n-C12:0) (EC 4.2.1.59), encoded by WP_083561237.1.
- H+ + NADH + Trans-Dodec-2-enoyl-[acyl-carrier protein] → Dodecanoyl-ACP (n-C12:0ACP) + NAD+ in the cytosol. Enoyl-[acyl-carrier-protein] reductase (NADH) (n-C12:0) (EC 2.3.1.-), encoded by WP_083558898.1 or WP_083559197.1.
- Dodecanoyl-ACP (n-C12:0ACP) + H+ + Malonyl-[acyl-carrier protein] → 3-Oxotetradecanoyl-[acyl-carrier protein] + Acyl carrier protein + CO2 in the cytosol. 3-oxoacyl-[acyl-carrier-protein] synthase (n-C14:0) (EC 2.3.1.86), encoded by WP_083559894.1 or WP_083562904.1 or WP_083563417.1.
- 3-Oxotetradecanoyl-[acyl-carrier protein] + H+ + NADPH ⇌ (R)-3-Hydroxytetradecanoyl-[acyl-carrier protein] + NADP+ in the cytosol. 3-oxoacyl-[acyl-carrier-protein] reductase (n-C14:0) (EC 2.3.1.86), encoded by WP_083559140.1 or WP_083561061.1 or WP_083562462.1.
- (R)-3-Hydroxytetradecanoyl-[acyl-carrier protein] → H2O + Trans-Tetradec-2-enoyl-[acyl-carrier protein] in the cytosol. 3-hydroxyacyl-[acyl-carrier-protein] dehydratase (n-C14:0) (EC 4.2.1.59), encoded by WP_083561237.1.
- H+ + NADH + Trans-Tetradec-2-enoyl-[acyl-carrier protein] → Myristoyl-ACP (n-C14:0ACP) + NAD+ in the cytosol. Enoyl-[acyl-carrier-protein] reductase (NADH) (n-C14:0) (EC 2.3.1.-), encoded by WP_083558898.1 or WP_083559197.1.
- H+ + Malonyl-[acyl-carrier protein] + Myristoyl-ACP (n-C14:0ACP) → 3-Oxohexadecanoyl-[acyl-carrier protein] + Acyl carrier protein + CO2 in the cytosol. 3-oxoacyl-[acyl-carrier-protein] synthase (n-C16:0) (EC 2.3.1.86), encoded by WP_083559894.1 or WP_083562904.1 or WP_083563417.1.
- 3-Oxohexadecanoyl-[acyl-carrier protein] + H+ + NADPH ⇌ R-3-hydroxypalmitoyl-[acyl-carrier protein] + NADP+ in the cytosol. 3-oxoacyl-[acyl-carrier-protein] reductase (n-C16:0) (EC 2.3.1.86), encoded by WP_083559140.1 or WP_083561061.1 or WP_083562462.1.
- R-3-hydroxypalmitoyl-[acyl-carrier protein] → H2O + Trans-Hexadec-2-enoyl-[acyl-carrier protein] in the cytosol. 3-hydroxyacyl-[acyl-carrier-protein] dehydratase (n-C16:0) (EC 4.2.1.59), encoded by WP_083561237.1.
- H+ + NADH + Trans-Hexadec-2-enoyl-[acyl-carrier protein] → NAD+ + Palmitoyl-ACP (n-C16:0ACP) in the cytosol. Enoyl-[acyl-carrier-protein] reductase (NADH) (n-C16:0) (EC 1.3.1.9), encoded by WP_083558898.1 or WP_083559197.1.
- H+ + Malonyl-[acyl-carrier protein] + Palmitoyl-ACP (n-C16:0ACP) → 3-Oxooctadecanoyl-[acyl-carrier protein] + Acyl carrier protein + CO2 in the cytosol. 3-oxoacyl-[acyl-carrier-protein] synthase (n-C18:0) (EC 2.3.1.41), encoded by WP_083559894.1 or WP_083562904.1 or WP_083563417.1.
- 3-Oxooctadecanoyl-[acyl-carrier protein] + H+ + NADPH ⇌ (R)-3-Hydroxyoctadecanoyl-[acyl-carrier protein] + NADP+ in the cytosol. 3-oxoacyl-[acyl-carrier-protein] reductase (n-C18:0) (EC 1.1.1.100), encoded by WP_083559140.1 or WP_083561061.1 or WP_083562462.1.
- (R)-3-Hydroxyoctadecanoyl-[acyl-carrier protein] → H2O + Trans-octadec-2-enoyl-[acyl-carrier protein] in the cytosol. 3-hydroxyacyl-[acyl-carrier-protein] dehydratase (n-C18:0) (EC 4.2.1.61), encoded by WP_083561237.1.
- H+ + NADH + Trans-octadec-2-enoyl-[acyl-carrier protein] → NAD+ + Octadecanoyl-ACP (n-C18:0ACP) in the cytosol. Enoyl-[acyl-carrier-protein] reductase (NADH) (n-C18:0) (EC 1.3.1.9), encoded by WP_083558898.1 or WP_083559197.1.
- H+ + NADPH + Trans-octadec-2-enoyl-[acyl-carrier protein] → NADP+ + Octadecanoyl-ACP (n-C18:0ACP) in the cytosol. Enoyl-[acyl-carrier-protein] reductase (NADPH) (n-C18:0) (EC 1.3.1.10), encoded by WP_083558898.1.
- Acyl carrier protein + ATP + Tetradecanoate (n-C14:0) → AMP + Myristoyl-ACP (n-C14:0ACP) + Diphosphate in the cytosol. Acyl-[acyl-carrier-protein] synthetase (n-C14:0) (EC 6.2.1.20), encoded by WP_083563177.1.
- Acyl carrier protein + ATP + Tetradecenoate (n-C14:1) → AMP + Diphosphate + Cis-tetradec-7-enoyl-[acyl-carrier protein] (n-C14:1) in the cytosol. Acyl-[acyl-carrier-protein] synthetase  (n-C14:1) (EC 6.2.1.20), encoded by WP_083563177.1.
- H+ + Malonyl-[acyl-carrier protein] + Cis-tetradec-7-enoyl-[acyl-carrier protein] (n-C14:1) → 3-oxo-cis-palm-9-eoyl-[acyl-carrier protein] + Acyl carrier protein + CO2 in the cytosol. 3-oxoacyl-[acyl-carrier-protein] synthase (n-C16:1) (EC 2.3.1.41), encoded by WP_083559894.1 or WP_083563417.1.
- 3-oxo-cis-palm-9-eoyl-[acyl-carrier protein] + H+ + NADPH → (R)-3-hydroxy-cis-palm-9-eoyl-[acyl-carrier protein] + NADP+ in the cytosol. 3-oxoacyl-[acyl-carrier-protein] reductase (n-C16:1) (EC 1.1.1.100), encoded by WP_083559140.1 or WP_083561061.1 or WP_083562462.1.
- (R)-3-hydroxy-cis-palm-9-eoyl-[acyl-carrier protein] → H2O + Trans-3-cis-9-palmitoleoyl-[acyl-carrier protein] in the cytosol. 3-hydroxyacyl-[acyl-carrier-protein] dehydratase (n-C16:1) (EC 4.2.1.61), encoded by WP_083561237.1.
- H+ + NADH + Trans-3-cis-9-palmitoleoyl-[acyl-carrier protein] → Cis-hexadec-9-enoyl-[acyl-carrier protein] (n-C16:1) + NAD+ in the cytosol. Enoyl-[acyl-carrier-protein] reductase (NADH) (n-C16:1) (EC 1.3.1.9), encoded by WP_083558898.1 or WP_083559197.1.
- H+ + Cis-hexadec-9-enoyl-[acyl-carrier protein] (n-C16:1) + Malonyl-[acyl-carrier protein] → 3-oxo-cis-vacc-11-enoyl-[acyl-carrier protein] + Acyl carrier protein + CO2 in the cytosol. 3-oxoacyl-[acyl-carrier-protein] synthase (n-C18:1) (EC 2.3.1.179), encoded by WP_083559894.1 or WP_083562904.1 or WP_083563417.1.
- 3-oxo-cis-vacc-11-enoyl-[acyl-carrier protein] + H+ + NADPH → (R)-3-hydroxy-cis-vacc-11-enoyl-[acyl-carrier protein] + NADP+ in the cytosol. 3-oxoacyl-[acyl-carrier-protein] reductase (n-C18:1) (EC 1.1.1.100), encoded by WP_083559140.1 or WP_083561061.1 or WP_083562462.1.
- (R)-3-hydroxy-cis-vacc-11-enoyl-[acyl-carrier protein] → H2O + Trans-3-cis-11-vacceoyl-[acyl-carrier protein] in the cytosol. 3-hydroxyacyl-[acyl-carrier-protein] dehydratase (n-C18:1) (EC 4.2.1.61), encoded by WP_083561237.1.
- H+ + NADH + Trans-3-cis-11-vacceoyl-[acyl-carrier protein] → NAD+ + Cis-octadec-11-enoyl-[acyl-carrier protein] (n-C18:1) in the cytosol. Enoyl-[acyl-carrier-protein] reductase (NADH) (n-C18:1) (EC 1.3.1.9), encoded by WP_083558898.1 or WP_083559197.1.
- H+ + NADPH + Trans-3-cis-11-vacceoyl-[acyl-carrier protein] → NADP+ + Cis-octadec-11-enoyl-[acyl-carrier protein] (n-C18:1) in the cytosol. Enoyl-[acyl-carrier-protein] reductase (NADPH) (n-C18:1) (EC 1.3.1.10), encoded by WP_083558898.1.
- Acyl carrier protein + ATP + Hexadecanoate (n-C16:0) → AMP + Palmitoyl-ACP (n-C16:0ACP) + Diphosphate in the cytosol. Acyl-[acyl-carrier-protein] synthetase  (n-C16:0) (EC 6.2.1.20), encoded by WP_083563177.1.
- Acyl carrier protein + ATP + Hexadecenoate (n-C16:1) → AMP + Cis-hexadec-9-enoyl-[acyl-carrier protein] (n-C16:1) + Diphosphate in the cytosol. Acyl-[acyl-carrier-protein] synthetase  (n-C16:1), encoded by WP_083563177.1.
- Acyl carrier protein + ATP + Octadecenoate (n-C18:1) → AMP + Cis-octadec-11-enoyl-[acyl-carrier protein] (n-C18:1) + Diphosphate in the cytosol. Acyl-[acyl-carrier-protein] synthetase  (n-C18:1), encoded by WP_083563177.1.
- Acyl carrier protein + ATP + Octadecanoate (n-C18:0) → AMP + Octadecanoyl-ACP (n-C18:0ACP) + Diphosphate in the cytosol. Acyl-[acyl-carrier-protein] synthetase  (n-C18:0) (EC 6.2.1.20), encoded by WP_083563177.1.
- Acyl carrier protein + ATP + Dodecanoate (n-C12:0) → AMP + Dodecanoyl-ACP (n-C12:0ACP) + Diphosphate in the cytosol. Acyl-[acyl-carrier-protein] synthetase  (n-C12:0) (EC 6.2.1.), encoded by WP_083563177.1.
- Acyl carrier protein + ATP + Decanoate (n-C10:0) → AMP + Decanoyl-ACP (n-C10:0ACP) + Diphosphate in the cytosol. Acyl-[acyl-carrier-protein] synthetase  (n-C10:0) (EC 6.2.1.20), encoded by WP_083563177.1.
- Acyl carrier protein + ATP + Octanoate (n-C8:0) → AMP + Octanoyl-ACP (n-C8:0ACP) + Diphosphate in the cytosol. Acyl-[acyl-carrier-protein] synthetase  (n-C8:0) (EC 6.2.1.), encoded by WP_083563177.1.
- H+ + NADPH + Trans-3-cis-9-palmitoleoyl-[acyl-carrier protein] → Cis-hexadec-9-enoyl-[acyl-carrier protein] (n-C16:1) + NADP+ in the cytosol. Enoyl-[acyl-carrier-protein] reductase (NADPH) (n-C16:1) (EC 1.3.1.10), encoded by WP_083558898.1.
- H+ + NADPH + Trans-Hexadec-2-enoyl-[acyl-carrier protein] → NADP+ + Palmitoyl-ACP (n-C16:0ACP) in the cytosol. Enoyl-[acyl-carrier-protein] reductase (NADPH) (n-C16:0) (EC 1.3.1.10), encoded by WP_083558898.1.
- H+ + NADPH + Trans-Tetradec-2-enoyl-[acyl-carrier protein] → Myristoyl-ACP (n-C14:0ACP) + NADP+ in the cytosol. Enoyl-[acyl-carrier-protein] reductase (NADPH) (n-C14:0) (EC 2.3.1.86), encoded by WP_083558898.1.
- H+ + NADPH + Trans-Dodec-2-enoyl-[acyl-carrier protein] → Dodecanoyl-ACP (n-C12:0ACP) + NADP+ in the cytosol. Enoyl-[acyl-carrier-protein] reductase (NADPH) (n-C12:0) (EC 2.3.1.86), encoded by WP_083558898.1.
- H+ + NADPH + Trans-Dec-2-enoyl-[acyl-carrier protein] → Decanoyl-ACP (n-C10:0ACP) + NADP+ in the cytosol. Enoyl-[acyl-carrier-protein] reductase (NADPH) (n-C10:0) (EC 2.3.1.86), encoded by WP_083558898.1.
- Trans-Dec-2-enoyl-[acyl-carrier protein] ⇌ Cis-dec-3-enoyl-[acyl-carrier protein] (n-C10:1) in the cytosol. Trans-2-decenoyl-ACP isomerase, encoded by WP_083561237.1.
- Cis-dec-3-enoyl-[acyl-carrier protein] (n-C10:1) + H+ + Malonyl-[acyl-carrier protein] → 3-oxo-cis-dodec-5-enoyl-[acyl-carrier protein] + Acyl carrier protein + CO2 in the cytosol. 3-oxoacyl-[acyl-carrier-protein] synthase (n-C12:1) (EC 2.3.1.41), encoded by WP_083559894.1 or WP_083563417.1.
- 3-oxo-cis-dodec-5-enoyl-[acyl-carrier protein] + H+ + NADPH → (R)-3-hydroxy-cis-dodec-5-enoyl-[acyl-carrier protein] + NADP+ in the cytosol. 3-oxoacyl-[acyl-carrier-protein] reductase (n-C12:1) (EC 1.1.1.100), encoded by WP_083559140.1 or WP_083561061.1 or WP_083562462.1.
- (R)-3-hydroxy-cis-dodec-5-enoyl-[acyl-carrier protein] → H2O + Trans-3-cis-5-dodecenoyl-[acyl-carrier protein] in the cytosol. 3-hydroxyacyl-[acyl-carrier-protein] dehydratase (n-C12:1) (EC 4.2.1.61), encoded by WP_083561237.1.
- H+ + NADH + Trans-3-cis-5-dodecenoyl-[acyl-carrier protein] → Cis-dodec-5-enoyl-[acyl-carrier protein] (n-C12:1) + NAD+ in the cytosol. Enoyl-[acyl-carrier-protein] reductase (NADH) (n-C12:1) (EC 1.3.1.9), encoded by WP_083558898.1 or WP_083559197.1.
- Cis-dodec-5-enoyl-[acyl-carrier protein] (n-C12:1) + H+ + Malonyl-[acyl-carrier protein] → 3-oxo-cis-myristol-7-eoyl-[acyl-carrier protein] + Acyl carrier protein + CO2 in the cytosol. 3-oxoacyl-[acyl-carrier-protein] synthase (n-C14:1) (EC 2.3.1.41), encoded by WP_083559894.1 or WP_083563417.1.
- 3-oxo-cis-myristol-7-eoyl-[acyl-carrier protein] + H+ + NADPH → (R)-3-hydroxy-cis-myristol-7-eoyl-[acyl-carrier protein] + NADP+ in the cytosol. 3-oxoacyl-[acyl-carrier-protein] reductase (n-C14:1) (EC 1.1.1.100), encoded by WP_083559140.1 or WP_083561061.1 or WP_083562462.1.
- (R)-3-hydroxy-cis-myristol-7-eoyl-[acyl-carrier protein] → H2O + Trans-3-cis-7-myristoleoyl-[acyl-carrier protein] in the cytosol. 3-hydroxyacyl-[acyl-carrier-protein] dehydratase (n-C14:1) (EC 4.2.1.61), encoded by WP_083561237.1.
- H+ + NADH + Trans-3-cis-7-myristoleoyl-[acyl-carrier protein] → NAD+ + Cis-tetradec-7-enoyl-[acyl-carrier protein] (n-C14:1) in the cytosol. Enoyl-[acyl-carrier-protein] reductase (NADH) (n-C14:1) (EC 1.3.1.9), encoded by WP_083558898.1 or WP_083559197.1.
- H+ + NADPH + Trans-3-cis-7-myristoleoyl-[acyl-carrier protein] → NADP+ + Cis-tetradec-7-enoyl-[acyl-carrier protein] (n-C14:1) in the cytosol. Enoyl-[acyl-carrier-protein] reductase (NADPH) (n-C14:1) (EC 1.3.1.10), encoded by WP_083558898.1.
- H+ + NADPH + Trans-3-cis-5-dodecenoyl-[acyl-carrier protein] → Cis-dodec-5-enoyl-[acyl-carrier protein] (n-C12:1) + NADP+ in the cytosol. Enoyl-[acyl-carrier-protein] reductase (NADPH) (n-C12:1) (EC 1.3.1.10), encoded by WP_083558898.1.
- H+ + NADPH + Trans-Oct-2-enoyl-[acyl-carrier protein] → NADP+ + Octanoyl-ACP (n-C8:0ACP) in the cytosol. Enoyl-[acyl-carrier-protein] reductase (NADPH) (n-C8:0) (EC 2.3.1.86), encoded by WP_083558898.1.
- H+ + NADPH + Trans-Hex-2-enoyl-[acyl-carrier protein] → Hexanoyl-ACP (n-C6:0ACP) + NADP+ in the cytosol. Enoyl-[acyl-carrier-protein] reductase (NADPH) (n-C6:0) (EC 2.3.1.86), encoded by WP_083558898.1.
- But-2-enoyl-[acyl-carrier protein] + H+ + NADPH → Butyryl-ACP (n-C4:0ACP) + NADP+ in the cytosol. Enoyl-[acyl-carrier-protein] reductase (NADPH) (n-C4:0) (EC 2.3.1.86), encoded by WP_083558898.1.
- 2 D-Alanine + ATP ⇌ ADP + D-Alanyl-D-alanine + H+ + Phosphate in the cytosol. D-alanine-D-alanine ligase (reversible) (EC 6.3.2.4), encoded by WP_083560168.1.
- D-Alanyl-D-alanine + ATP + UDP-N-acetylmuramoyl-L-alanyl-D-gamma-glutamyl-meso-2,6-diaminopimelate → ADP + H+ + Phosphate + UDP-N-acetylmuramoyl-L-alanyl-D-glutamyl-meso-2,6-diaminopimeloyl-D-alanyl-D-alanine in the cytosol. UDP-N-acetylmuramoyl-L-alanyl-D-glutamyl-meso-2,6-diaminopimeloyl-D-alanyl-D-alanine synthetase (EC 6.3.2.10), encoded by WP_083560180.1.
- Undecaprenyl phosphate + UDP-N-acetylmuramoyl-L-alanyl-D-glutamyl-meso-2,6-diaminopimeloyl-D-alanyl-D-alanine → Undecaprenyl-diphospho-N-acetylmuramoyl-L-alanyl-D-glutamyl-meso-2,6-diaminopimeloyl-D-alanyl-D-alanine + UMP in the cytosol. Phospho-N-acetylmuramoyl-pentapeptide-transferase (meso-2,6-diaminopimelate) (EC 2.7.8.13), encoded by WP_083560178.1.
- UDP-N-acetyl-D-glucosamine + Undecaprenyl-diphospho-N-acetylmuramoyl-L-alanyl-D-glutamyl-meso-2,6-diaminopimeloyl-D-alanyl-D-alanine → H+ + Undecaprenyl-diphospho-N-acetylmuramoyl-(N-acetylglucosamine)-L-ala-D-glu-meso-2,6-diaminopimeloyl-D-ala-D-ala + UDP in the cytosol. UDP-N-acetylglucosamine-N-acetylmuramyl-(pentapeptide)pyrophosphoryl-undecaprenol N-acetylglucosamine transferase (EC 2.4.1.227), encoded by WP_083560174.1.
- Ethanolamine → Acetaldehyde + Ammonium in the cytosol. Ethanolamine ammonia-lyase (EC 4.3.1.7), no gene assigned.
- ATP [cytosol] + CoA [cytosol] + Decanoate (n-C10:0) [periplasm] + H+ [periplasm] → AMP [cytosol] + Decanoyl-CoA (n-C10:0CoA) [cytosol] + H+ [cytosol] + Diphosphate [cytosol]. Fatty-acid-CoA ligase (decanoate transport via vectoral Co-A coupling), encoded by WP_083559206.1 or WP_083559276.1 or WP_083561801.1 or WP_083563422.1.
- Decanoyl-CoA (n-C10:0CoA) + H2O → CoA + Decanoate (n-C10:0) + H+ in the cytosol. Fatty-acid-CoA thioesterase (decanoate) (EC 3.1.2.2), encoded by WP_083561744.1.
- ATP [cytosol] + CoA [cytosol] + Dodecanoate (n-C12:0) [periplasm] + H+ [periplasm] → AMP [cytosol] + Dodecanoyl-CoA (n-C12:0CoA) [cytosol] + H+ [cytosol] + Diphosphate [cytosol]. Fatty-acid-CoA ligase (dodecanoate transport via vectoral Co-A coupling), encoded by WP_083559206.1 or WP_083559276.1 or WP_083561801.1 or WP_083563422.1.
- Dodecanoyl-CoA (n-C12:0CoA) + H2O → CoA + Dodecanoate (n-C12:0) + H+ in the cytosol. Fatty-acid-CoA thioesterase (dodecanoate) (EC 3.1.2.2), encoded by WP_083561744.1.
- ATP [cytosol] + CoA [cytosol] + H+ [periplasm] + Tetradecanoate (n-C14:0) [periplasm] → AMP [cytosol] + H+ [cytosol] + Diphosphate [cytosol] + Tetradecanoyl-CoA (n-C14:0CoA) [cytosol]. Fatty-acid-CoA ligase (tetradecanoate transport via vectoral Co-A coupling), encoded by WP_083559206.1 or WP_083559276.1 or WP_083561801.1 or WP_083563422.1.
- H2O + Tetradecanoyl-CoA (n-C14:0CoA) → CoA + H+ + Tetradecanoate (n-C14:0) in the cytosol. Fatty-acid-CoA thioesterase (tetradecanoate) (EC 3.1.2.2), encoded by WP_083561744.1 or WP_083562320.1.
- ATP [cytosol] + CoA [cytosol] + H+ [periplasm] + Tetradecenoate (n-C14:1) [periplasm] → AMP [cytosol] + H+ [cytosol] + Diphosphate [cytosol] + Tetradecenoyl-CoA (n-C14:1CoA) [cytosol]. Fatty-acid-CoA ligase (tetradecenoate transport via vectoral Co-A coupling), encoded by WP_083559206.1 or WP_083559276.1 or WP_083561801.1 or WP_083563422.1.
- H2O + Tetradecenoyl-CoA (n-C14:1CoA) → CoA + H+ + Tetradecenoate (n-C14:1) in the cytosol. Fatty-acid-CoA thioesterase (tetradecenoate), encoded by WP_083561744.1.
- ATP [cytosol] + CoA [cytosol] + H+ [periplasm] + Hexadecanoate (n-C16:0) [periplasm] → AMP [cytosol] + H+ [cytosol] + Palmitoyl-CoA (n-C16:0CoA) [cytosol] + Diphosphate [cytosol]. Fatty-acid-CoA ligase (hexadecanoate transport via vectoral Co-A coupling), encoded by WP_083559206.1 or WP_083559276.1 or WP_083561801.1 or WP_083563422.1.
- H2O + Palmitoyl-CoA (n-C16:0CoA) → CoA + H+ + Hexadecanoate (n-C16:0) in the cytosol. Fatty-acid-CoA thioesterase (hexadecanoate) (EC 3.1.2.22), encoded by WP_083561744.1 or WP_083562320.1.
- ATP [cytosol] + CoA [cytosol] + H+ [periplasm] + Hexadecenoate (n-C16:1) [periplasm] → AMP [cytosol] + H+ [cytosol] + Hexadecenoyl-CoA (n-C16:1CoA) [cytosol] + Diphosphate [cytosol]. Fatty-acid-CoA ligase (hexadecenoate transport via vectoral Co-A coupling), encoded by WP_083559206.1 or WP_083559276.1 or WP_083561801.1 or WP_083563422.1.
- H2O + Hexadecenoyl-CoA (n-C16:1CoA) → CoA + H+ + Hexadecenoate (n-C16:1) in the cytosol. Fatty-acid-CoA thioesterase (hexadecenoate), encoded by WP_083561744.1 or WP_083562320.1.
- ATP [cytosol] + CoA [cytosol] + H+ [periplasm] + Octadecanoate (n-C18:0) [periplasm] → AMP [cytosol] + H+ [cytosol] + Diphosphate [cytosol] + Stearoyl-CoA (n-C18:0CoA) [cytosol]. Fatty-acid-CoA ligase (octadecanoate transport via vectoral Co-A coupling), encoded by WP_083559206.1 or WP_083559276.1 or WP_083561801.1 or WP_083563422.1.
- H2O + Stearoyl-CoA (n-C18:0CoA) → CoA + H+ + Octadecanoate (n-C18:0) in the cytosol. Fatty-acid-CoA thioesterase (octadecanoate) (EC 3.1.2.2), encoded by WP_083561744.1.
- ATP [cytosol] + CoA [cytosol] + H+ [periplasm] + Octadecenoate (n-C18:1) [periplasm] → AMP [cytosol] + H+ [cytosol] + Octadecenoyl-CoA (n-C18:1CoA) [cytosol] + Diphosphate [cytosol]. Fatty-acid-CoA ligase (octadecenoate transport via vectoral Co-A coupling), encoded by WP_083559206.1 or WP_083559276.1 or WP_083561801.1 or WP_083563422.1.
- H2O + Octadecenoyl-CoA (n-C18:1CoA) → CoA + H+ + Octadecenoate (n-C18:1) in the cytosol. Fatty-acid-CoA thioesterase (octadecenoate), encoded by WP_083561744.1.
- ATP [cytosol] + CoA [cytosol] + H+ [periplasm] + Hexanoate (n-C6:0) [periplasm] → AMP [cytosol] + H+ [cytosol] + Hexanoyl-CoA (n-C6:0CoA) [cytosol] + Diphosphate [cytosol]. Fatty-acid-CoA ligase (hexanoate transport via vectoral Co-A coupling), encoded by WP_083559206.1 or WP_083559276.1 or WP_083561801.1 or WP_083563422.1.
- H2O + Hexanoyl-CoA (n-C6:0CoA) → CoA + H+ + Hexanoate (n-C6:0) in the cytosol. Fatty-acid-CoA thioesterase (hexanoate), encoded by WP_083561744.1.
- ATP [cytosol] + CoA [cytosol] + H+ [periplasm] + Octanoate (n-C8:0) [periplasm] → AMP [cytosol] + H+ [cytosol] + Octanoyl-CoA (n-C8:0CoA) [cytosol] + Diphosphate [cytosol]. Fatty-acid-CoA ligase (octanoate transport via vectoral Co-A coupling), encoded by WP_083559206.1 or WP_083559276.1 or WP_083561801.1 or WP_083563422.1.
- H2O + Octanoyl-CoA (n-C8:0CoA) → CoA + H+ + Octanoate (n-C8:0) in the cytosol. Fatty-acid-CoA thioesterase (octanoate), encoded by WP_083561744.1.
- Acetyl-CoA + D-Glucosamine 1-phosphate → N-Acetyl-D-glucosamine 1-phosphate + CoA + H+ in the cytosol. Glucosamine-1-phosphate N-acetyltransferase (EC 2.3.1.157), encoded by WP_083561839.1 or WP_083562988.1.
- N-Acetyl-D-glucosamine 1-phosphate + H+ + UTP → Diphosphate + UDP-N-acetyl-D-glucosamine in the cytosol. UDP-N-acetylglucosamine diphosphorylase (EC 2.7.7.23), encoded by WP_083561839.1 or WP_083562988.1.
- Phosphoenolpyruvate + UDP-N-acetyl-D-glucosamine → Phosphate + UDP-N-acetyl-3-O-(1-carboxyvinyl)-D-glucosamine in the cytosol. UDP-N-acetylglucosamine 1-carboxyvinyltransferase (EC 2.5.1.7), encoded by WP_083563080.1.
- H+ + NADPH + UDP-N-acetyl-3-O-(1-carboxyvinyl)-D-glucosamine → NADP+ + UDP-N-acetylmuramate in the cytosol. UDP-N-acetylenolpyruvoylglucosamine reductase (EC 1.3.1.98), encoded by WP_083560170.1.
- L-Alanine + ATP + UDP-N-acetylmuramate → ADP + H+ + Phosphate + UDP-N-acetylmuramoyl-L-alanine in the cytosol. UDP-N-acetylmuramoyl-L-alanine synthetase (EC 6.3.2.8), encoded by WP_083560172.1.
- ATP + D-Glutamate + UDP-N-acetylmuramoyl-L-alanine → ADP + H+ + Phosphate + UDP-N-acetylmuramoyl-L-alanyl-D-glutamate in the cytosol. UDP-N-acetylmuramoyl-L-alanyl-D-glutamate synthetase (EC 6.3.2.9), encoded by WP_083560176.1.
- Meso-2,6-Diaminoheptanedioate + ATP + UDP-N-acetylmuramoyl-L-alanyl-D-glutamate → ADP + H+ + Phosphate + UDP-N-acetylmuramoyl-L-alanyl-D-gamma-glutamyl-meso-2,6-diaminopimelate in the cytosol. UDP-N-acetylmuramoyl-L-alanyl-D-glutamyl-meso-2,6-diaminopimelate synthetase (EC 6.3.2.13), encoded by WP_083560182.1.
- CTP + D-Glucose 1-phosphate + H+ ⇌ Diphosphate + CDP-glucose in the cytosol. Alpha-D-glucose cytidylyltransferase (EC 2.7.7.33), no gene assigned.
- CDP-glucose → H2O + CDP-4-dehydro-6-deoxy-D-glucose in the cytosol. CDP glucose 4 6 dehydratase (EC 4.2.1.45), no gene assigned.
- H+ + NADH + CDP-4-dehydro-6-deoxy-D-glucose → H2O + NAD+ + CDP-4-dehydro-3-6-dideoxy-D-glucose in the cytosol. CDP 4 dehydro 6 deoxyglucose reductase, no gene assigned.
- H+ + NADH + CDP-4-dehydro-3-6-dideoxy-D-glucose → NAD+ + CDP-abequose in the cytosol. CDP abequose synthase, no gene assigned.
- CDP-abequose + Undecaprenyl diphosphate galactose-rhamnose-mannose → CDP + H+ + Undecaprenyl diphosphate galactose-rhamnose-mannose-abequose in the cytosol. Abequosyl transferase, no gene assigned.
- Acetyl-CoA + Undecaprenyl diphosphate galactose-rhamnose-mannose-abequose → CoA + Undecaprenyl diphosphate galactose-rhamnose-mannose-abequose-acetyl in the cytosol. O-antigen Acetyl-Transferase, no gene assigned.
- DTTP + D-Glucose 1-phosphate + H+ → DTDPglucose + Diphosphate in the cytosol. Glucose-1-phosphate thymidylyltransferase (EC 2.7.7.24), encoded by WP_083560926.1.
- DTDPglucose → DTDP-4-dehydro-6-deoxy-D-glucose + H2O in the cytosol. DTDPglucose 4,6-dehydratase (EC 4.2.1.46), encoded by WP_083560925.1 or WP_083560937.1 or WP_083561333.1 or WP_083563310.1.
- DTDP-4-dehydro-6-deoxy-D-glucose → DTDP-4-dehydro-6-deoxy-L-mannose in the cytosol. DTDP-4-dehydrorhamnose 3,5-epimerase (EC 5.1.3.13), encoded by WP_083560927.1.
- DTDP-4-dehydro-6-deoxy-L-mannose + H+ + NADPH → DTDP-L-rhamnose + NADP+ in the cytosol. DTDP-4-dehydrorhamnose reductase (EC 1.1.1.133), encoded by WP_083560929.1.
- DTDP-L-rhamnose + Undecaprenyl diphosphate galactose → DTDP + H+ + Undecaprenyl diphosphate galactose-rhamnose in the cytosol. Rhamnosyl transferase, no gene assigned.
- GDP-D-mannose + Undecaprenyl diphosphate galactose-rhamnose → GDP + H+ + Undecaprenyl diphosphate galactose-rhamnose-mannose in the cytosol. Mannosyl transferase, no gene assigned.
- D-Glucose 1-phosphate + H+ + UTP → Diphosphate + UDPglucose in the cytosol. UTP-glucose-1-phosphate uridylyltransferase (irreversible) (EC 2.7.7.9), encoded by WP_083562517.1.
- H2O + 2 NAD+ + UDPglucose → 3 H+ + 2 NADH + UDP-D-glucuronate in the cytosol. UDPglucose 6-dehydrogenase (EC 1.1.1.22), encoded by WP_083561047.1 or WP_083561156.1.
- D-Fructose 6-phosphate + L-Glutamine → D-Glucosamine 6-phosphate + L-Glutamate in the cytosol. Glutamine-fructose-6-phosphate transaminase (EC 2.6.1.16), encoded by WP_083562990.1.
- D-Glucosamine 1-phosphate ⇌ D-Glucosamine 6-phosphate in the cytosol. Phosphoglucosamine mutase (EC 5.4.2.10), encoded by WP_083559107.1.
- D-Glutamate ⇌ L-Glutamate in the cytosol. Glutamate racemase (EC 5.1.1.3), encoded by WP_083560066.1.
- H2O + 1D-myo-Inositol 1-phosphate → Myo-Inositol + Phosphate in the cytosol. Myo-inositol 1-phosphatase (EC 3.1.3.25), encoded by WP_083558986.1.
- H2O + Undecaprenyl diphosphate → H+ + Phosphate + Undecaprenyl phosphate in the cytosol. Undecaprenyl-diphosphatase, encoded by WP_083563129.1.
- 2 H+ + Undecaprenyl phosphate + UDPgalactose → UMP + Undecaprenyl diphosphate galactose in the cytosol. Undecaprenol-phosphate galactosephosphotransferase, no gene assigned.
- GDP-D-mannose + H2O → GMP + 2 H+ + D-Mannose 1-phosphate in the cytosol. GDP-mannose phyrophosphatase (EC 3.6.1.21), no gene assigned.
- GDP + H+ + D-Mannose 1-phosphate → GDP-D-mannose + Phosphate in the cytosol. Mannose-1-phosphate guanylyltransferase (GDP) (EC 2.7.7.22), encoded by WP_083559865.1.

Genes: WP_083561237.1, WP_083559140.1, WP_083561061.1, WP_083562462.1, WP_083559894.1, WP_083562904.1, WP_083563417.1, WP_083563177.1, WP_083560168.1, WP_083558898.1, WP_083559197.1, WP_083561744.1, WP_083562320.1, WP_083559206.1, WP_083559276.1, WP_083561801.1, WP_083563422.1, WP_083561839.1, WP_083562988.1, WP_083560926.1, WP_083562517.1, WP_083562990.1, WP_083560066.1, WP_083559865.1, WP_083558986.1, WP_083560178.1, WP_083559107.1, WP_083560927.1, WP_083560929.1, WP_083560925.1, WP_083560937.1, WP_083561333.1, WP_083563310.1, WP_083560182.1, WP_083563080.1, WP_083560174.1, WP_083560176.1, WP_083560172.1, WP_083560170.1, WP_083563129.1, WP_083561047.1, WP_083561156.1, WP_083560180.1

Subsystem: Cell Envelope Biosynthesis